Malonyl-CoA biosynthesis in Leptospirillum ferriphilum YSK

Class: Lipid metabolism. Proteins placed by automatic annotation (unreviewed entries).

Sub-pathway: malonyl-CoA from acetyl-CoA
Step 1 of 1: biotin carboxylase (EC 6.3.4.14). Genes: Y981_07595 (A0A059XZG6)
  N(6)-biotinyl-L-lysyl-[protein] + hydrogencarbonate + ATP = N(6)-carboxybiotinyl-L-lysyl-[protein] + ADP + phosphate + H(+) [RHEA:13501]
Step 1 of 1: acetyl-CoA carboxytransferase (EC 2.1.3.15). Genes: accA (Y981_06645, A0A059XUM6), accD (Y981_09880, A0A059XVM0)
  N(6)-carboxybiotinyl-L-lysyl-[protein] + acetyl-CoA = N(6)-biotinyl-L-lysyl-[protein] + malonyl-CoA [RHEA:54728]
